Peptidoglycan biosynthesis in Borreliella bissettiae DN127

Class: Cell wall biogenesis. Proteins placed by automatic annotation (unreviewed entries).

Member: D-alanine--D-alanine ligase (EC 6.3.2.4). Genes: ddl (BbiDN127_0196, G0AL09)
  2 D-alanine + ATP = D-alanyl-D-alanine + ADP + phosphate + H(+) [RHEA:11224]
Member: UDP-N-acetylmuramate dehydrogenase (EC 1.3.1.98). Genes: murB (BbiDN127_0602, G0AM40)
  UDP-N-acetyl-alpha-D-muramate + NADP(+) = UDP-N-acetyl-3-O-(1-carboxyvinyl)-alpha-D-glucosamine + NADPH + H(+) [RHEA:12248]
Member: UDP-N-acetylmuramoyl-L-alanine--D-glutamate ligase (EC 6.3.2.9). Genes: murD (BbiDN127_0589, G0AM27)
  UDP-N-acetyl-alpha-D-muramoyl-L-alanine + D-glutamate + ATP = UDP-N-acetyl-alpha-D-muramoyl-L-alanyl-D-glutamate + ADP + phosphate + H(+) [RHEA:16429]
Member: UDP-N-acetylglucosamine 1-carboxyvinyltransferase (EC 2.5.1.7). Genes: murA (BbiDN127_0478, G0ALS0)
  phosphoenolpyruvate + UDP-N-acetyl-alpha-D-glucosamine = UDP-N-acetyl-3-O-(1-carboxyvinyl)-alpha-D-glucosamine + phosphate [RHEA:18681]
Member: UDP-N-acetylmuramate--L-alanine ligase (EC 6.3.2.8). Genes: murC (BbiDN127_0833, G0AMQ4)
  UDP-N-acetyl-alpha-D-muramate + L-alanine + ATP = UDP-N-acetyl-alpha-D-muramoyl-L-alanine + ADP + phosphate + H(+) [RHEA:23372]
Member: UDP-N-acetylmuramoyl-tripeptide--D-alanyl-D-alanine ligase (EC 6.3.2.10). Genes: murF (BbiDN127_0304, G0ALB2)
  D-alanyl-D-alanine + UDP-N-acetyl-alpha-D-muramoyl-L-alanyl-gamma-D-glutamyl-meso-2,6-diaminopimelate + ATP = UDP-N-acetyl-alpha-D-muramoyl-L-alanyl-gamma-D-glutamyl-meso-2,6-diaminopimeloyl-D-alanyl-D-alanine + ADP + phosphate + H(+) [RHEA:28374]
Member: phospho-N-acetylmuramoyl-pentapeptide-transferase (EC 2.7.8.13). Genes: mraY (BbiDN127_0303, G0ALB1)
  UDP-N-acetyl-alpha-D-muramoyl-L-alanyl-gamma-D-glutamyl-meso-2,6-diaminopimeloyl-D-alanyl-D-alanine + di-trans,octa-cis-undecaprenyl phosphate = di-trans,octa-cis-undecaprenyl diphospho-N-acetyl-alpha-D-muramoyl-L-alanyl-D-glutamyl-meso-2,6-diaminopimeloyl-D-alanyl-D-alanine + UMP [RHEA:28386]
Member: undecaprenyldiphospho-muramoylpentapeptide beta-N-acetylglucosaminyltransferase (EC 2.4.1.227). Genes: murG (BbiDN127_0781, G0AMK3)
  di-trans,octa-cis-undecaprenyl diphospho-N-acetyl-alpha-D-muramoyl-L-alanyl-D-glutamyl-meso-2,6-diaminopimeloyl-D-alanyl-D-alanine + UDP-N-acetyl-alpha-D-glucosamine = di-trans,octa-cis-undecaprenyl diphospho-[N-acetyl-alpha-D-glucosaminyl-(1->4)]-N-acetyl-alpha-D-muramoyl-L-alanyl-D-glutamyl-meso-2,6-diaminopimeloyl-D-alanyl-D-alanine + UDP + H(+) [RHEA:31227]
Other members. Genes: murE (BbiDN127_0197, G0AL10), BbiDN127_0609 (G0AM47), mviN (BbiDN127_0826, G0AMP7)
